Organism: Phyllostachys edulis
Source: MapMan bin assignment (PLAZA 5.0)

Genes assigned to this bin (5):
PH02Gene14983, PH02Gene16065, PH02Gene21715, PH02Gene30455, PH02Gene50179

MapMan bin: Chromatin organisation > nucleosome remodeling > SWI/SNF chromatin remodeling complexes > BAF-type modules > component GLTSCR
Identifier: 12.4.1.2.4
Parent bin: Chromatin organisation > nucleosome remodeling > SWI/SNF chromatin remodeling complexes > BAF-type modules
